Path2Models BMID000000142220: Phenylalanine, tyrosine and tryptophan biosynthesis
Organism: Octadecabacter antarcticus 307
33 reactions and 22 genes.
The model assigns no subsystems; reactions are grouped by the KEGG pathway of their KEGG reaction, so a group may be only a fragment of its pathway. Arrows are two-way because the pipeline did not curate directions.

- H2O + D-glyceraldehyde 3-phosphate + L-tryptophan zwitterion ⇌ L-serine + (1S,2R)-1-C-(indol-3-yl)glycerol 3-phosphate(2-) in the intracellular. L-serine hydro-lyase [adding 1-C-(indol-3-yl)glycerol 3-phosphate; L-tryptophan and glyceraldehyde-3-phosphate-forming] (EC 4.2.1.20), encoded by OAN307_c39380 or OAN307_c39470. KEGG R02722.
- indole + D-glyceraldehyde 3-phosphate ⇌ (1S,2R)-1-C-(indol-3-yl)glycerol 3-phosphate(2-) in the intracellular. (1S,2R)-1-C-(indol-3-yl)glycerol 3-phosphate D-glyceraldehyde-3-phosphate-lyase (EC 4.1.2.8, 4.2.1.20), encoded by OAN307_c39380. KEGG R02340.
- H(+) + 1-(2-carboxylatophenylamino)-1-deoxy-D-ribulose 5-phosphate(3-) ⇌ CO(2) + H2O + (1S,2R)-1-C-(indol-3-yl)glycerol 3-phosphate(2-) in the intracellular. 1-(2-Carboxyphenylamino)-1-deoxy-D-ribulose-5-phosphate carboxy-lyase(cyclizing) (EC 4.1.1.48), encoded by OAN307_c22110. KEGG R03508.
- H(+) + prephenate ⇌ CO(2) + H2O + keto-phenylpyruvate in the intracellular. prephenate hydro-lyase (decarboxylating; phenylpyruvate-forming) (EC 1.3.1.12, 4.2.1.51, 4.2.1.91), encoded by OAN307_c25980 or OAN307_c05870. KEGG R01373.
- H(+) + L-arogenate(1-) ⇌ CO(2) + H2O + L-phenylalanine in the intracellular. L-arogenate hydro-lyase (decarboxylating; L-phenylalanine-forming) (EC 4.2.1.51, 4.2.1.91), encoded by OAN307_c25980 or OAN307_c05870. KEGG R00691.
- prephenate + NAD(+) ⇌ NADH(2-) + CO(2) + 3-(4-hydroxyphenyl)pyruvate in the intracellular. Prephenate:NAD+ oxidoreductase(decarboxylating) (EC 1.3.1.12, 1.3.1.43, 1.3.1.52), encoded by OAN307_c40620. KEGG R01728.
- 2-oxoglutarate + L-tyrosine zwitterion ⇌ 3-(4-hydroxyphenyl)pyruvate + L-glutamate in the intracellular. L-tyrosine:2-oxoglutarate aminotransferase (EC 2.6.1.1, 2.6.1.5, 2.6.1.57, 2.6.1.9), encoded by OAN307_c15610 or OAN307_c34540 or OAN307_c40610 or OAN307_c05340. KEGG R00734.
- CO(2) + 3-(4-hydroxyphenyl)pyruvate + NADPH ⇌ NADP(+) + prephenate in the intracellular. Prephenate:NADP+ oxidoreductase(decarboxylating) (EC 1.3.1.13, 1.3.1.43), encoded by OAN307_c40620. KEGG R01730.
- H(+) + NADPH + 3-Dehydroshikimate ⇌ NADP(+) + shikimate in the intracellular. Shikimate:NADP+ 3-oxidoreductase (EC 1.1.1.25, 1.1.1.282), encoded by OAN307_c48030. KEGG R02413.
- CO(2) + NADPH + L-tyrosine zwitterion ⇌ NADP(+) + L-arogenate(1-) in the intracellular. L-arogenate:NADP+ oxidoreductase (EC 1.3.1.43, 1.3.1.78, 1.3.1.79), encoded by OAN307_c40620. KEGG R00733.
- oxaloacetate + L-arogenate(1-) ⇌ L-aspartate(1-) + prephenate in the intracellular. L-arogenate:2-oxoglutarate aminotransferase (EC 2.6.1.57, 2.6.1.78), encoded by OAN307_c05340. KEGG R01731.
- chorismate(2-) ⇌ prephenate in the intracellular. Chorismate pyruvatemutase (EC 5.4.99.5), encoded by OAN307_c06400. KEGG R01715.
- 2-oxoglutarate + L-arogenate(1-) ⇌ prephenate + L-glutamate in the intracellular. L-arogenate:2-oxoglutarate aminotransferase (EC 2.6.1.79), encoded by OAN307_c05340. KEGG R07276.
- 2-oxoglutarate + L-phenylalanine ⇌ keto-phenylpyruvate + L-glutamate in the intracellular. L-Phenylalanine:2-oxoglutarate aminotransferase (EC 2.6.1.1, 2.6.1.24, 2.6.1.42, 2.6.1.5, 2.6.1.57, 2.6.1.58, 2.6.1.60, 2.6.1.7, 2.6.1.9), encoded by OAN307_c05340 or OAN307_c34540 or OAN307_c40610 or OAN307_c15610. KEGG R00694.
- H(+) + anthranilate + pyruvate + L-glutamate ⇌ chorismate(2-) + L-glutamine zwitterion in the intracellular. Chorismate pyruvate-lyase (amino-accepting) (EC 4.1.3.27), encoded by OAN307_c22130 or OAN307_c22150. KEGG R00986.
- chorismate(2-) + phosphate ⇌ 5-O-(1-carboxylatovinyl)-3-phosphonatoshikimate in the intracellular. 5-O-(1-Carboxyvinyl)-3-phosphoshikimate phosphate-lyase (chorismate-forming) (EC 4.2.3.5), encoded by OAN307_c01210. KEGG R01714.
- 3-phosphoshikimate + phosphoenolpyruvate ⇌ 5-O-(1-carboxylatovinyl)-3-phosphonatoshikimate + phosphate in the intracellular. Phosphoenolpyruvate:3-phosphoshikimate 5-O-(1-carboxyvinyl)-transferase (EC 2.5.1.19), encoded by OAN307_c39600. KEGG R03460.
- H(+) + anthranilate + H2O + pyruvate ⇌ NH4(+) + chorismate(2-) in the intracellular. chorismate pyruvate-lyase (amino-accepting; anthranilate-forming) (EC 4.1.3.27), encoded by OAN307_c22130 or OAN307_c22150. KEGG R00985.
- H2O + NAD(+) + L-phenylalanine ⇌ H(+) + NADH(2-) + NH4(+) + keto-phenylpyruvate in the intracellular. L-phenylalanine:NAD+ oxidoreductase (deaminating) (EC 1.4.1.20, 1.4.1.9), encoded by OAN307_c05340 or OAN307_c15610 or OAN307_c34540 or OAN307_c40610. KEGG R00688.
- NADH(2-) + CO(2) + L-tyrosine zwitterion ⇌ L-arogenate(1-) + NAD(+) in the intracellular. L-arogenate:NAD+ oxidoreductase (EC 1.3.1.43, 1.3.1.79), encoded by OAN307_c40620. KEGG R00732.
- H(+) + NADH(2-) + 3-Dehydroshikimate ⇌ shikimate + NAD(+) in the intracellular. shikimate:NAD+ 3-oxidoreductase (EC 1.1.1.-, 1.1.1.25, 1.1.1.282), encoded by OAN307_c48030. KEGG R06847.
- H(+) + 3-phosphoshikimate + ADP ⇌ ATP + shikimate in the intracellular. ATP:shikimate 3-phosphotransferase (EC 2.7.1.71), encoded by OAN307_c23580. KEGG R02412.
- 3-Dehydroshikimate + pyrroloquinoline quinol(3-) ⇌ pyrroloquinoline quinone + shikimate in the intracellular. Shikimate:pyrroloquinoline-quinone 3-oxidoreductase (EC 1.1.5.8, 1.1.99.25), encoded by OAN307_c48030. KEGG R02415.
- H2O + dioxygen + L-phenylalanine ⇌ NH4(+) + keto-phenylpyruvate + hydrogen peroxide in the intracellular. L-Phenylalanine:oxygen oxidoreductase (deaminating) (EC 1.4.3.2), encoded by OAN307_c05340 or OAN307_c15610 or OAN307_c34540 or OAN307_c40610. KEGG R00689.
- H(+) + H2O + dioxygen + L-tyrosine zwitterion ⇌ H(+) + NH4(+) + 3-(4-hydroxyphenyl)pyruvate + hydrogen peroxide in the intracellular. L-Tyrosine:oxygen oxidoreductase (deaminating) (EC 1.4.3.2), encoded by OAN307_c05340 or OAN307_c15610 or OAN307_c34540 or OAN307_c40610. KEGG R00729.
- pyruvate + L-tyrosine zwitterion ⇌ 3-(4-hydroxyphenyl)pyruvate + L-alanine zwitterion in the intracellular. L-tyrosine:pyruvate aminotransferase (EC 2.6.1.58), encoded by OAN307_c05340 or OAN307_c15610 or OAN307_c34540 or OAN307_c40610. KEGG R09254.
- pyruvate + L-phenylalanine ⇌ keto-phenylpyruvate + L-alanine zwitterion in the intracellular. L-phenylalanine:pyruvate aminotransferase (EC 2.6.1.58), encoded by OAN307_c05340 or OAN307_c15610 or OAN307_c34540 or OAN307_c40610. KEGG R00692.
- H2O + L-tryptophan zwitterion ⇌ indole + L-serine in the intracellular. L-serine hydro-lyase (adding indole; L-tryptophan-forming) (EC 4.2.1.122, 4.2.1.20), encoded by OAN307_c39470 or OAN307_c39380. KEGG R00674.
- H2O + D-erythrose 4-phosphate(2-) + phosphoenolpyruvate ⇌ 7-phospho-2-dehydro-3-deoxy-D-arabino-heptonate + phosphate in the intracellular. Phosphoenolpyruvate:D-erythrose-4-phosphate C-(1-carboxyvinyl)transferase (phosphate hydrolysing, 2-carboxy-2-oxoethyl-forming) (EC 2.5.1.54, 4.1.2.15), encoded by OAN307_c24910. KEGG R01826.
- (-)-3-dehydroquinate + phosphate ⇌ 7-phospho-2-dehydro-3-deoxy-D-arabino-heptonate in the intracellular. 2-Dehydro-3-deoxy-D-arabino-heptonate 7-phosphate phosphate-lyase (cyclyzing) (EC 4.2.3.4, 4.6.1.3), encoded by OAN307_c23590. KEGG R03083.
- anthranilate + 5-phosphoribosyl diphosphate ⇌ diphosphate(3-) + N-(5-phosphonato-beta-D-ribosyl)anthranilate in the intracellular. N-(5-Phospho-D-ribosyl)anthranilate:pyrophosphate phosphoribosyl-transferase (EC 2.4.2.18), encoded by OAN307_c22120. KEGG R01073.
- N-(5-phosphonato-beta-D-ribosyl)anthranilate ⇌ 1-(2-carboxylatophenylamino)-1-deoxy-D-ribulose 5-phosphate(3-) in the intracellular. N-(5-Phospho-beta-D-ribosyl)anthranilate ketol-isomerase (EC 5.3.1.24), encoded by OAN307_c39480. KEGG R03509.
- H2O + 3-Dehydroshikimate ⇌ (-)-3-dehydroquinate in the intracellular. 3-Dehydroquinate hydro-lyase (EC 4.2.1.10), encoded by OAN307_c01300. KEGG R03084.

Genes: OAN307_c39380, OAN307_c39470, OAN307_c15610, OAN307_c34540, OAN307_c40610, OAN307_c05340, OAN307_c24910, OAN307_c01210, OAN307_c22110, OAN307_c39480, OAN307_c22120, OAN307_c22130, OAN307_c22150, OAN307_c06400, OAN307_c25980, OAN307_c05870, OAN307_c40620, OAN307_c39600, OAN307_c23580, OAN307_c48030, OAN307_c01300, OAN307_c23590